# Nutrient uptake > metal homeostasis > iron > iron storage > non-haem ferritin

Organism: Elaeis guineensis
Source: MapMan bin assignment (PLAZA 5.0)

Genes assigned to this bin (3):
- p5.00_sc00003_p0227
- p5.00_sc00358_p0006
- p5.00_sc00007_p0018

Identifier: 25.4.2.4.1
Parent bin: Nutrient uptake > metal homeostasis > iron > iron storage
